Thiamine biosynthesis

Organism: Vigna unguiculata
Source: Plant Reactome R-VUN-1119629; GO: thiamine biosynthetic process (GO:0009228)

Inferred computationally, by protein orthology, from the curated rice pathway; names of forms and residue numbers follow that pathway's proteins.

Part of: Cofactor biosyntheses

Steps, following the curated links (steps without a link are placed after those that make their inputs):

Reaction 1: phosphomethylpyrimidine kinase
Reaction: hydroxymethylpyrimidine phosphate + ATP => 4-amino-5-hydroxymethyl-2-methylpyrimidine-pyrophosphate + ADP
Location: cytosol
Enzyme or catalyst: Vigun06g234100.v1.2, phosphomethylpyrimidine kinase activity (EC 2.7.4.7)
Where:
  hydroxymethylpyrimidine phosphate = 4-amino-2-methyl-5-phosphooxymethylpyrimidine
  4-amino-5-hydroxymethyl-2-methylpyrimidine-pyrophosphate = 4-amino-2-methyl-5-diphosphooxymethylpyrimidine
Followed by: step 2

Reaction 2: thiamine-phosphate diphosphorylase
Reaction: 4-methyl-5-(beta-hydroxyethyl)thiazole phosphate + 4-amino-5-hydroxymethyl-2-methylpyrimidine-pyrophosphate => TMP + PPi
Location: cytosol
Enzyme or catalyst: Vigun06g234100.v1.2, thiamine-phosphate diphosphorylase activity (EC 2.5.1.3)
Where:
  4-methyl-5-(beta-hydroxyethyl)thiazole phosphate = 4-methyl-5-(2-phosphonooxyethyl)thiazole
  TMP = thiamine(1+) monophosphate

Reaction 3: 1-deoxy-D-xylulose-5-phosphate synthase
Reaction: D-glyceraldehyde-3-phosphate + PYR => 1-deoxy-D-xylulose 5-phosphate + CO2
Location: cytosol
Enzyme or catalyst: 1-deoxy-D-xylulose-5-phosphate synthase, 1-deoxy-D-xylulose-5-phosphate synthase activity (EC 2.2.1.7)
Where:
  D-glyceraldehyde-3-phosphate = glyceraldehyde 3-phosphate
  PYR = pyruvate
  1-deoxy-D-xylulose-5-phosphate synthase = any of Homologues of transketolase (LOC_OS05G33840.1), Vigun09g206500.v1.2
  Homologues of transketolase (LOC_OS05G33840.1) = any of Vigun06g173200.v1.2, Vigun03g427500.v1.2
Leads on, in another pathway, to: 2-C-methyl-D-erythritol-4-phosphate+NADP+->1-deoxy-D-xylulose 5-phosphate+NADPH (in Methylerythritol phosphate pathway)

Members (4): Vigun03g427500.v1.2, Vigun06g173200.v1.2, Vigun06g234100.v1.2, Vigun09g206500.v1.2